# RNA processing > organelle machinery > post-transcriptional gene expression regulation > plastidial transcript stability factor (HCF107)

Organism: Zea mays
Source: MapMan bin assignment (PLAZA 5.0)

Genes assigned to this bin (1):
- Zm00001eb014810

Identifier: 16.11.5.5
Parent bin: RNA processing > organelle machinery > post-transcriptional gene expression regulation
